# Protein biosynthesis > translation initiation > Pre-Initiation Complex (PIC) module > eIF3 mRNA-to-PIC binding complex > component eIF3g

Organism: Panicum hallii
Source: MapMan bin assignment (PLAZA 5.0)

Genes assigned to this bin (3):
- Pahal.1G426600
- Pahal.7G255800
- Pahal.6G017200

Identifier: 17.4.1.3.7
Parent bin: Protein biosynthesis > translation initiation > Pre-Initiation Complex (PIC) module > eIF3 mRNA-to-PIC binding complex
